formaldehyde oxidation VII (THF pathway)

Organism: Zea mays CML333
Source: MaizeGDB_E2P2_CML333 E2P2 pathway table (computationally predicted pathway/genome database)

Reaction steps:
1. formaldehyde + a tetrahydrofolate => a 5,10-methylenetetrahydrofolate + H2O (EC 2.1.2; RXN-2881; spontaneous)
2. a 5,10-methylenetetrahydrofolate + NADP+ <=> a 5,10-methenyltetrahydrofolate + NADPH (EC 1.5.1.5; METHYLENETHFDEHYDROG-NADP-RXN)
   enzyme: methylenetetrahydrofolate dehydrogenase (NADP(+)), encoded by Zm00026ab098220, Zm00026ab210680, Zm00026ab357650
3. a 5,10-methenyltetrahydrofolate + H2O <=> an N10-formyltetrahydrofolate + H+ (EC 3.5.4.9; METHENYLTHFCYCLOHYDRO-RXN)
   enzyme: methenyltetrahydrofolate cyclohydrolase, encoded by Zm00026ab098220, Zm00026ab210680, Zm00026ab357650
4. an N10-formyltetrahydrofolate + H2O => a tetrahydrofolate + formate + H+ (EC 3.5.1.10; FORMYLTHFDEFORMYL-RXN)
   enzyme: formyltetrahydrofolate deformylase, encoded by Zm00026ab406560

Genes (4): Zm00026ab098220, Zm00026ab210680, Zm00026ab357650, Zm00026ab406560

Identifier: PWY-7909
Pathway class: Formaldehyde Oxidation
Linked pathways: formate -> formate assimilation into 5,10-methylenetetrahydrofolate -> formate oxidation to CO2
Evidence in the reference record: computational
